Organism: Oryza sativa ssp. indica
Source: MapMan bin assignment (PLAZA 5.0)

Genes assigned to this bin (11):
OsR498G0101477700.01 OsR498G0101594500.01 OsR498G0101706400.01 OsR498G0204084500.01 OsR498G0305155100.01 OsR498G0305497400.01 OsR498G0408585300.01 OsR498G0510914400.01 OsR498G1018985300.01 OsR498G1119298800.01 OsR498G1220806200.01

MapMan bin: Protein modification > phosphorylation > TKL protein kinase superfamily > receptor-like protein kinase (RLCK-V)
Identifier: 18.4.1.35
Parent bin: Protein modification > phosphorylation > TKL protein kinase superfamily
